# Cell division > cell cycle organisation > chromosome segregation > kinetochore proteins > NDC80 outer kinetochore complex > component NDC80

Organism: Chenopodium quinoa
Source: MapMan bin assignment (MapMan store resource 546)

Genes assigned to this bin (2):
- aur62033619-ra
- aur62038607-ra

Identifier: 13.2.3.3.2.1
Parent bin: Cell division > cell cycle organisation > chromosome segregation > kinetochore proteins > NDC80 outer kinetochore complex
